DTTP biosynthesis in Aspergillus rambellii

Class: Pyrimidine metabolism. Proteins placed by automatic annotation (unreviewed entries).

Member: thymidylate synthase (EC 2.1.1.45). Genes: ARAM_005413 (A0A0F8UJD1)
  dUMP + (6R)-5,10-methylene-5,6,7,8-tetrahydrofolate = 7,8-dihydrofolate + dTMP [RHEA:12104]
